# RNA processing > RNA modification > tRNA-derived fragment biogenesis > T2-type RNase (RNS)

Organism: Trochodendron aralioides
Source: MapMan bin assignment (PLAZA 5.0)

Genes assigned to this bin (7):
TAR219G0001 TAR362G0059 TAR365G0871 TAR365G1182 TAR371G0300 TAR374G0598 TAR622G0665

Identifier: 16.5.11.1
Parent bin: RNA processing > RNA modification > tRNA-derived fragment biogenesis
